# Stilbenoid, diarylheptanoid and gingerol biosynthesis - Triticum aestivum (bread wheat)
KEGG pathway taes00945
Organism: Triticum aestivum (bread wheat) (Eukaryotes > Plants > Monocots > Grass family)
The steps and any description are KEGG's general ones. This genome's genes are matched to them by orthology.
Class: Metabolism > Biosynthesis of other secondary metabolites

Reactions
* Cinnamoyl-CoA => p-Coumaroyl-CoA. Cinnamoyl-CoA + [Reduced NADPH---hemoprotein reductase] + Oxygen <=> p-Coumaroyl-CoA + [Oxidized NADPH---hemoprotein reductase] + H2O (R08815, EC 1.14.14.91). Catalysed by trans-cinnamate 4-monooxygenase: 123040936, 123048956, 123053304, 123060617, 123062435, 123069147, 123071222, 123077675, 123079573, 123089637, 123099110, 123108467, 123148431, 123159216, 123166406, 123191571.
* p-Coumaroyl-CoA => 4-Coumaroylshikimate. p-Coumaroyl-CoA + Shikimate <=> CoA + 4-Coumaroylshikimate (R02416, EC 2.3.1.133). Catalysed by shikimate O-hydroxycinnamoyltransferase: 123057293, 123059507, 123065771, 123066308, 123066311, 123066668, 123067808, 123068028, 123072173, 123074848, 123075816, 123083543, 123084513, 123103848, 123112079, 123114610, 123115594, 123116222, 123117303, 123121612, 123124850, 123125829, 123131661, 123133195, 123134357, 123135448, 123138606, 123139504, 123143045, 123149687, 123150378, 123154409, 123159288, 123162355, 123162658, 123163658, 123165169, 123166947, 123168796, 123169430, 123171410, 123172699, 123172704, 123172705, 123173858, 123176892, 123177311, 123191359.
* 4-Coumaroylshikimate => 5-O-Caffeoylshikimic acid. 4-Coumaroylshikimate + [Reduced NADPH---hemoprotein reductase] + Oxygen <=> 5-O-Caffeoylshikimic acid + [Oxidized NADPH---hemoprotein reductase] + H2O (R06582, EC 1.14.14.96). Catalysed by 5-O-(4-coumaroyl)-D-quinate 3'-monooxygenase: 123060768, 123062331, 123071098, 123079468, 123100799, 123108593, 123137844, 123182452.
* 5-O-Caffeoylshikimic acid => Caffeoyl-CoA. 5-O-Caffeoylshikimic acid + CoA <=> Caffeoyl-CoA + Shikimate (R07433, EC 2.3.1.133). Catalysed by shikimate O-hydroxycinnamoyltransferase: 123057293, 123059507, 123065771, 123066308, 123066311, 123066668, 123067808, 123068028, 123072173, 123074848, 123075816, 123083543, 123084513, 123103848, 123112079, 123114610, 123115594, 123116222, 123117303, 123121612, 123124850, 123125829, 123131661, 123133195, 123134357, 123135448, 123138606, 123139504, 123143045, 123149687, 123150378, 123154409, 123159288, 123162355, 123162658, 123163658, 123165169, 123166947, 123168796, 123169430, 123171410, 123172699, 123172704, 123172705, 123173858, 123176892, 123177311, 123191359.
* Caffeoyl-CoA => Feruloyl-CoA. S-Adenosyl-L-methionine + Caffeoyl-CoA <=> S-Adenosyl-L-homocysteine + Feruloyl-CoA (R01942, EC 2.1.1.104). Catalysed by caffeoyl-CoA O-methyltransferase: 123107218, 123124986, 123150226, 123159425, 123165759.
* p-Coumaroyl-CoA => p-Coumaroyl quinic acid. p-Coumaroyl-CoA + Quinate <=> CoA + p-Coumaroyl quinic acid (R07432, EC 2.3.1.133). Catalysed by shikimate O-hydroxycinnamoyltransferase: 123057293, 123059507, 123065771, 123066308, 123066311, 123066668, 123067808, 123068028, 123072173, 123074848, 123075816, 123083543, 123084513, 123103848, 123112079, 123114610, 123115594, 123116222, 123117303, 123121612, 123124850, 123125829, 123131661, 123133195, 123134357, 123135448, 123138606, 123139504, 123143045, 123149687, 123150378, 123154409, 123159288, 123162355, 123162658, 123163658, 123165169, 123166947, 123168796, 123169430, 123171410, 123172699, 123172704, 123172705, 123173858, 123176892, 123177311, 123191359.
* p-Coumaroyl quinic acid => Chlorogenate. p-Coumaroyl quinic acid + [Reduced NADPH---hemoprotein reductase] + Oxygen <=> Chlorogenate + [Oxidized NADPH---hemoprotein reductase] + H2O (R04342, EC 1.14.14.96). Catalysed by 5-O-(4-coumaroyl)-D-quinate 3'-monooxygenase: 123060768, 123062331, 123071098, 123079468, 123100799, 123108593, 123137844, 123182452.
* Chlorogenate => Caffeoyl-CoA. Caffeoyl-CoA + Quinate <=> CoA + Chlorogenate (R01945, EC 2.3.1.133). Catalysed by shikimate O-hydroxycinnamoyltransferase: 123057293, 123059507, 123065771, 123066308, 123066311, 123066668, 123067808, 123068028, 123072173, 123074848, 123075816, 123083543, 123084513, 123103848, 123112079, 123114610, 123115594, 123116222, 123117303, 123121612, 123124850, 123125829, 123131661, 123133195, 123134357, 123135448, 123138606, 123139504, 123143045, 123149687, 123150378, 123154409, 123159288, 123162355, 123162658, 123163658, 123165169, 123166947, 123168796, 123169430, 123171410, 123172699, 123172704, 123172705, 123173858, 123176892, 123177311, 123191359.
* p-Coumaroyl-CoA => Bisdemethoxycurcumin. 2 p-Coumaroyl-CoA + Malonyl-CoA + H2O <=> 3 CoA + Bisdemethoxycurcumin + 2 CO2 (R10233, EC 2.3.1.211). Catalysed by bisdemethoxycurcumin synthase: 123039832, 123039933, 123039936, 123039940, 123039941, 123039943, 123039945, 123040289, 123048185, 123048188, 123048189, 123048226, 123048375, 123055486, 123061245, 123061498, 123071282, 123075735, 123080099, 123082453, 123083302, 123083314, 123083315, 123083316, 123083320, 123086130, 123086143, 123088021, 123088283, 123090365, 123094229, 123099363, 123100622, 123107793, 123108430, 123115201, 123116940, 123120911, 123128323, 123129943, 123130662, 123131625, 123133160, 123135413, 123138170, 123140724, 123142988, 123145428, 123154401, 123162881, 123164097, 123165621, 123166936, 123170070, 123174079, 123175145, 123184202, 123184256, 123184258.
